# C.cajan_08465 targets

Organism: Cajanus cajan
Source: PlantRegMap
Method: promoter motif matches that lie in conserved elements or pass the FunTFBS conservation filter

Targets with a functional binding site (FunTFBS) (2):
C.cajan_19586 C.cajan_29959

Targets with a motif in a conserved element (27):
C.cajan_25560, C.cajan_05014, C.cajan_11410, C.cajan_11468, C.cajan_35752, C.cajan_04000, C.cajan_27334, C.cajan_30659, C.cajan_08615, C.cajan_13132, C.cajan_09321, C.cajan_06695, C.cajan_09322, C.cajan_07485, C.cajan_08642, C.cajan_04283, C.cajan_30612, C.cajan_05455, C.cajan_08228, C.cajan_29511, C.cajan_24349, C.cajan_18660, C.cajan_36824, C.cajan_04250, C.cajan_31670,
C.cajan_04781, C.cajan_37994
